# Sphingolipid metabolism - Alligator mississippiensis (American alligator)
KEGG pathway amj00600
Organism: Alligator mississippiensis (American alligator) (Eukaryotes > Animals > Reptiles > Crocodylia)
Projected from a reference pathway through KEGG orthologs, so not all of it need apply to this organism.
Class: Metabolism > Lipid metabolism

[Sphingosine biosynthesis (module M00099, complete in this genome)]
(1) Palmitoyl-CoA => 3-Dehydrosphinganine. Palmitoyl-CoA + L-Serine <=> 3-Dehydrosphinganine + CoA + CO2 (R01281, EC 2.3.1.50). Catalysed by serine palmitoyltransferase: SPTLC2 (102563460), SPTLC1 (102572193), SPTLC3 (106736860).
(2) 3-Dehydrosphinganine => Sphinganine. Sphinganine + NADP+ <=> 3-Dehydrosphinganine + NADPH + H+ (R02978, EC 1.1.1.102). Catalysed by 3-dehydrosphinganine reductase: KDSR (102564990).
(3) Sphinganine => Dihydroceramide. Acyl-CoA + Sphinganine <=> CoA + Dihydroceramide (R06517, EC 2.3.1.291, 2.3.1.297, 2.3.1.298, 2.3.1.299). Catalysed by sphingoid base N-stearoyltransferase: CERS1 (102563913); sphingoid base N-palmitoyltransferase: CERS6 (102562554), CERS5 (102569929); very-long-chain ceramide synthase: CERS2 (102575869), CERS4 (102576734); very-long-chain ceramide synthase / ultra-long-chain ceramide synthase: CERS3 (102575439).
(4) Dihydroceramide => N-Acylsphingosine. Dihydroceramide + 2 Ferrocytochrome b5 + Oxygen + 2 H+ <=> N-Acylsphingosine + 2 Ferricytochrome b5 + 2 H2O (R06519, EC 1.14.19.17). Catalysed by sphingolipid 4-desaturase/C4-monooxygenase: DEGS1 (102559976), 102573648, DEGS2 (106737226).
(5) N-Acylsphingosine => Sphingosine. N-Acylsphingosine + H2O <=> Fatty acid + Sphingosine (R01494, EC 3.5.1.23). Catalysed by alkaline ceramidase: ACER1 (102560929), ACER2 (102562039); acid ceramidase: ASAH1 (102566045); neutral ceramidase: ASAH2 (102561354).

[Lactosylceramide biosynthesis (module M00066, complete in this genome)]
(1) N-Acylsphingosine => Glucosylceramide. UDP-glucose + N-Acylsphingosine <=> UDP + Glucosylceramide (R01497, EC 2.4.1.80). Catalysed by ceramide glucosyltransferase: UGCG (102575174).
(2) Glucosylceramide => Lactosylceramide. Glucosylceramide + UDP-alpha-D-galactose <=> Lactosylceramide + UDP (R03354, EC 2.4.1.274). Catalysed by beta-1,4-galactosyltransferase 6: B4GALT6 (102558728); beta-1,4-galactosyltransferase 5: B4GALT5 (102565981).

[Sphingosine degradation (module M00100, complete in this genome)]
(1) Sphingosine => Sphingosine 1-phosphate. Sphingosine + ATP <=> Sphingosine 1-phosphate + ADP (R01926, EC 2.7.1.91). Catalysed by sphingosine kinase: SPHK1 (102558563), SPHK2 (102566845).
(2) Sphingosine 1-phosphate => Ethanolamine phosphate. Sphingosine 1-phosphate <=> Ethanolamine phosphate + Hexadecenal (R06516, EC 4.1.2.27). Catalysed by sphinganine-1-phosphate aldolase: SGPL1 (102574782).

[Sulfoglycolipids biosynthesis, ceramide/1-alkyl-2-acylglycerol => sulfatide/seminolipid (module M00067, complete in this genome)]
(1) N-Acylsphingosine => Galactosylceramide. UDP-alpha-D-galactose + N-Acylsphingosine <=> UDP + Galactosylceramide (R01500, EC 2.4.1.47). Catalysed by ceramide galactosyltransferase: 102574992, UGT8 (106737104).
(2) Galactosylceramide => Sulfatide. 3'-Phosphoadenylyl sulfate + Galactosylceramide <=> Adenosine 3',5'-bisphosphate + Sulfatide (R04017, EC 2.8.2.11). Catalysed by galactosylceramide sulfotransferase: GAL3ST1 (102564060).
(3) New starting compound: 1-Alkyl-2-acylglycerol => Galactosyl-1-alkyl-2-acylglycerol. 1-Alkyl-2-acylglycerol + UDP-alpha-D-galactose <=> Galactosyl-1-alkyl-2-acylglycerol + UDP (R10804, EC 2.4.1.47). Catalysed by ceramide galactosyltransferase: 102574992, UGT8.
(4) Galactosyl-1-alkyl-2-acylglycerol => Seminolipid. 3'-Phosphoadenylyl sulfate + Galactosyl-1-alkyl-2-acylglycerol <=> Adenosine 3',5'-bisphosphate + Seminolipid (R10805, EC 2.8.2.11). Catalysed by galactosylceramide sulfotransferase: GAL3ST1.

[Further reactions]
Dihydroceramide => Sphinganine. Dihydroceramide + H2O <=> Fatty acid + Sphinganine (R06518, EC 3.5.1.23). Catalysed by dihydroceramidase: ACER3 (102568537); acid ceramidase: ASAH1; neutral ceramidase: ASAH2.
Sphinganine => Sphinganine 1-phosphate. ATP + Sphinganine <=> ADP + Sphinganine 1-phosphate (R02976, EC 2.7.1.91). Catalysed by sphingosine kinase: SPHK1, SPHK2.
Sphinganine 1-phosphate => Ethanolamine phosphate. Sphinganine 1-phosphate <=> Ethanolamine phosphate + Hexadecanal (R02464, EC 4.1.2.27). Catalysed by sphinganine-1-phosphate aldolase: SGPL1.
Sphinganine 1-phosphate => Sphinganine. Sphinganine 1-phosphate + H2O <=> Sphinganine + Orthophosphate (R06520, EC 3.1.3.4). Catalysed by phospholipid phosphatase: PLPP1 (102558172), TUBB4A (102561392), PLPP3 (102571973), PLPP2 (109282348); sphingosine-1-phosphate phosphatase 1: SGPP1 (102576958); sphingosine-1-phosphate phosphotase 2: SGPP2 (102557931).
Phytoceramide => Phytosphingosine. Phytoceramide + H2O <=> Fatty acid + Phytosphingosine (R06528, EC 3.5.1.23). Catalysed by acid ceramidase: ASAH1; neutral ceramidase: ASAH2.
N-Acylsphingosine => Ceramide 1-phosphate. ATP + N-Acylsphingosine <=> ADP + Ceramide 1-phosphate (R01495, EC 2.7.1.138). Catalysed by ceramide kinase: CERK (102562077).
Ceramide 1-phosphate => N-Acylsphingosine. Ceramide 1-phosphate + H2O <=> N-Acylsphingosine + Orthophosphate (R06522, EC 3.1.3.4). Catalysed by phospholipid phosphatase: PLPP1, TUBB4A, PLPP3, PLPP2; sphingosine-1-phosphate phosphatase 1: SGPP1; sphingosine-1-phosphate phosphotase 2: SGPP2.
Galactosylceramide => N-Acylsphingosine. Galactosylceramide + H2O <=> D-Galactose + N-Acylsphingosine (R03617, EC 3.2.1.46). Catalysed by galactosylceramidase: GALC (102575324).
Sphingomyelin => N-Acylsphingosine. Sphingomyelin + H2O <=> N-Acylsphingosine + Choline phosphate (R02541, EC 3.1.4.12). Catalysed by sphingomyelin phosphodiesterase: SMPD1 (106740329); sphingomyelin phosphodiesterase 2: SMPD2 (102564237); sphingomyelin phosphodiesterase 3: SMPD3 (102571628); sphingomyelin phosphodiesterase 4: SMPD4 (102558342); ectonucleotide pyrophosphatase/phosphodiesterase family member 7: 102557795, ENPP7 (102558419).
N-Acylsphingosine <=> Sphingomyelin. N-Acylsphingosine + Phosphatidylcholine <=> Sphingomyelin + 1,2-Diacyl-sn-glycerol (R08969, EC 2.7.8.27). Catalysed by sphingomyelin synthase / ceramide phosphoethanolamine synthase / phosphatidylethanolamine phospholipase C: SGMS1 (102560347), SGMS2 (102561422).
N-Acylsphingosine => Ceramide phosphoethanolamine. Phosphatidylethanolamine + N-Acylsphingosine <=> Ceramide phosphoethanolamine + 1,2-Diacyl-sn-glycerol (R13541, EC 2.7.8.48). Catalysed by sphingomyelin synthase / ceramide phosphoethanolamine synthase / phosphatidylethanolamine phospholipase C: SGMS1, SGMS2; ceramide phosphoethanolamine synthase / phosphatidylethanolamine phospholipase C: SAMD8 (102559006).
Digalactosylceramide => Galactosylceramide. Digalactosylceramide + H2O <=> Galactosylceramide + D-Galactose (R04019, EC 3.2.1.22). Catalysed by alpha-galactosidase: GLA (102565208).
Sulfatide => Galactosylceramide. Sulfatide + H2O <=> Galactosylceramide + Sulfate (R04856, EC 3.1.6.8). Catalysed by arylsulfatase A: ARSA (106739791).
Digalactosylceramide => Digalactosylceramide sulfate. 3'-Phosphoadenylyl sulfate + Digalactosylceramide <=> Adenosine 3',5'-bisphosphate + Digalactosylceramide sulfate (R05105, EC 2.8.2.11). Catalysed by galactosylceramide sulfotransferase: GAL3ST1.
Sphingosine => N-Acylsphingosine. Acyl-CoA + Sphingosine <=> CoA + N-Acylsphingosine (R01496, EC 2.3.1.291, 2.3.1.297, 2.3.1.298, 2.3.1.299). Catalysed by sphingoid base N-stearoyltransferase: CERS1; sphingoid base N-palmitoyltransferase: CERS6, CERS5; very-long-chain ceramide synthase: CERS2, CERS4; very-long-chain ceramide synthase / ultra-long-chain ceramide synthase: CERS3.
Sphingosine => Psychosine. UDP-alpha-D-galactose + Sphingosine <=> UDP + Psychosine (R01928, EC 2.4.1.47). Catalysed by ceramide galactosyltransferase: 102574992, UGT8.
Psychosine => Sphingosine. Psychosine + H2O <=> D-Galactose + Sphingosine (R13179, EC 3.2.1.46). Catalysed by galactosylceramidase: GALC.
Glucosylceramide => N-Acylsphingosine. Glucosylceramide + H2O <=> D-Glucose + N-Acylsphingosine (R01498, EC 3.2.1.45). Catalysed by glucosylceramidase: GBA1 (102565590), 102572708, 106739741; non-lysosomal glucosylceramidase: GBA2 (102559088).
Lactosylceramide => Glucosylceramide. Lactosylceramide + H2O <=> Glucosylceramide + D-Galactose (R03355, EC 3.2.1.23). Catalysed by beta-galactosidase: GLB1 (102567630).
Lactosylceramide => Lactosylceramide sulfate. 3'-Phosphoadenylyl sulfate + Lactosylceramide <=> Adenosine 3',5'-bisphosphate + Lactosylceramide sulfate (R12960, EC 2.8.2.11). Catalysed by galactosylceramide sulfotransferase: GAL3ST1.
Lactosylceramide sulfate => Lactosylceramide. Lactosylceramide sulfate + H2O <=> Lactosylceramide + Sulfate (R12961, EC 3.1.6.8). Catalysed by arylsulfatase A: ARSA.
Lactosylceramide sulfate => Gangliotriaosylceramide-II3 sulfate. UDP-N-acetyl-D-galactosamine + Lactosylceramide sulfate <=> UDP + Gangliotriaosylceramide-II3 sulfate (R12962, EC 2.4.1.92). Catalysed by (N-Acetylneuraminyl)-galactosylglucosylceramide N-acetylgalactosaminyltransferase: B4GALNT1 (102576374).
Gangliotriaosylceramide-II3 sulfate => Lactosylceramide sulfate. Gangliotriaosylceramide-II3 sulfate + H2O <=> Lactosylceramide sulfate + N-Acetyl-D-galactosamine (R12963, EC 3.2.1.52). Catalysed by hexosaminidase: HEXA (102577099), HEXB (106737106).
Sphingosine 1-phosphate => Sphingosine. Sphingosine 1-phosphate + H2O <=> Sphingosine + Orthophosphate (R06521, EC 3.1.3.4). Catalysed by phospholipid phosphatase: PLPP1, TUBB4A, PLPP3, PLPP2; sphingosine-1-phosphate phosphatase 1: SGPP1; sphingosine-1-phosphate phosphotase 2: SGPP2.
GM4 => Galactosylceramide. Galactosylceramide + N-Acetylneuraminate <=> GM4 + H2O (R04018, EC 3.2.1.18). Catalysed by sialidase-1: NEU1 (102572868); sialidase-2/3/4: NEU2 (102568989), NEU3 (102569051), NEU4 (102576933).
Globoside => alpha-D-Galactosyl-(1->4)-beta-D-galactosyl-(1->4)-beta-D-glucosyl-(1<->1)-ceramide. alpha-D-Galactosyl-(1->4)-beta-D-galactosyl-(1->4)-beta-D-glucosyl-(1<->1)-ceramide + N-Acetyl-D-galactosamine <=> Globoside + H2O (R04184, EC 3.2.1.52). Catalysed by hexosaminidase: HEXA, HEXB.
alpha-D-Galactosyl-(1->4)-beta-D-galactosyl-(1->4)-beta-D-glucosyl-(1<->1)-ceramide => Lactosylceramide. alpha-D-Galactosyl-(1->4)-beta-D-galactosyl-(1->4)-beta-D-glucosyl-(1<->1)-ceramide + H2O <=> D-Galactose + Lactosylceramide (R03618, EC 3.2.1.22). Catalysed by alpha-galactosidase: GLA.
D-Galactosyl-N-acetyl-D-galactosaminyl-(N-acetylneuraminyl)-D-galactosyl-D-glucosylceramide => N-Acetyl-D-galactosaminyl-(N-acetylneuraminyl)-D-galactosyl-D-glucosylceramide. D-Galactosyl-N-acetyl-D-galactosaminyl-(N-acetylneuraminyl)-D-galactosyl-D-glucosylceramide + H2O <=> N-Acetyl-D-galactosaminyl-(N-acetylneuraminyl)-D-galactosyl-D-glucosylceramide + D-Galactose (R04633, EC 3.2.1.23). Catalysed by beta-galactosidase: GLB1.
N-Acetyl-D-galactosaminyl-(N-acetylneuraminyl)-D-galactosyl-D-glucosylceramide => GM3. N-Acetyl-D-galactosaminyl-(N-acetylneuraminyl)-D-galactosyl-D-glucosylceramide + H2O <=> GM3 + N-Acetyl-D-galactosamine (R04586, EC 3.2.1.52). Catalysed by hexosaminidase: HEXA, HEXB.
GM3 => Lactosylceramide. Lactosylceramide + N-Acetylneuraminate <=> GM3 + H2O (R03491, EC 3.2.1.18). Catalysed by sialidase-1: NEU1; sialidase-2/3/4: NEU2, NEU3, NEU4.
GA1 => GA2. GA1 + H2O <=> GA2 + D-Galactose (R05112, EC 3.2.1.23). Catalysed by beta-galactosidase: GLB1.
GA2 => Lactosylceramide. GA2 + H2O <=> Lactosylceramide + N-Acetyl-D-galactosamine (R03492, EC 3.2.1.52). Catalysed by hexosaminidase: HEXA, HEXB.
D-Glucosylsphingosine => Sphingosine. D-Glucosylsphingosine + H2O <=> D-Glucose + Sphingosine (R13178, EC 3.2.1.45). Catalysed by glucosylceramidase: GBA1, 102572708, 106739741; non-lysosomal glucosylceramidase: GBA2.

[Other genes on the map]
102570959: prosaposin [K12382]
PSAP (102571192): prosaposin [K12382]
GM2A (102568452): GM2 ganglioside activator [K12383]

[Modules complete in this genome]
Lactosylceramide biosynthesis (M00066)
Sphingosine biosynthesis (M00099)
Sphingosine degradation (M00100)
Sulfoglycolipids biosynthesis, ceramide/1-alkyl-2-acylglycerol => sulfatide/seminolipid (M00067)
Ceramide biosynthesis (M00094)
